Phosphatidylglycerol biosynthesis in Phaeovulum veldkampii DSM 11550

Class: Phospholipid metabolism. Proteins placed by automatic annotation (unreviewed entries).

Sub-pathway: phosphatidylglycerol from CDP-diacylglycerol
Step 2 of 2: phosphatidylglycerophosphatase (EC 3.1.3.27). Genes: C5F46_01810 (A0A2T4JM34)
  a 1,2-diacyl-sn-glycero-3-phospho-(1'-sn-glycero-3'-phosphate) + H2O = a 1,2-diacyl-sn-glycero-3-phospho-(1'-sn-glycerol) + phosphate [RHEA:33751]
